5-phospho-alpha-D-ribose 1-diphosphate biosynthesis in Corynebacterium pyruviciproducens ATCC BAA-1742

Class: Metabolic intermediate biosynthesis. Proteins placed by automatic annotation (unreviewed entries).

Sub-pathway: 5-phospho-alpha-D-ribose 1-diphosphate from D-ribose 5-phosphate (route I)
Step 1 of 1: ribose-phosphate diphosphokinase (EC 2.7.6.1). Genes: prs (HMPREF1219_00102, S3A3N2)
  D-ribose 5-phosphate + ATP = 5-phospho-alpha-D-ribose 1-diphosphate + AMP + H(+) [RHEA:15609]
